Polypeptide chain elongation in Chitinophaga ginsengisegetis

Class: Protein biosynthesis. Proteins placed by automatic annotation (unreviewed entries).

Other members. Genes: efp (SAMN05660461_3463, A0A1T5P2D8)
